A KEGG organism pathway
Organism: Vibrio iocasae (Prokaryotes > Bacteria > other Gammaproteobacteria > Vibrio)
Projected from a reference pathway through KEGG orthologs, so not all of it need apply to this organism.
Only part of this genome's gene assignments is listed here.

Reactions:
* Ascorbate => L-Ascorbate 6-phosphate. Protein N(pi)-phospho-L-histidine + Ascorbate <=> Protein histidine + L-Ascorbate 6-phosphate (R07671, EC 2.7.1.194). Catalysed by ascorbate PTS system EIIB component: SNR28_08950; ascorbate PTS system EIIC component: SNR28_20485, SNR28_20505.
* L-Ascorbate 6-phosphate => 3-Dehydro-L-gulonate 6-phosphate. L-Ascorbate 6-phosphate + H2O <=> 3-Dehydro-L-gulonate 6-phosphate (R07677, EC 3.1.1.-). Catalysed by L-ascorbate 6-phosphate lactonase: ulaG (SNR28_08875).
* 3-Dehydro-L-gulonate <=> (4R,5S)-4,5,6-Trihydroxy-2,3-dioxohexanoate. 3-Dehydro-L-gulonate + NAD+ <=> (4R,5S)-4,5,6-Trihydroxy-2,3-dioxohexanoate + NADH + H+ (R02637, EC 1.1.1.130). Catalysed by 3-dehydro-L-gulonate 2-dehydrogenase: yiaK (SNR28_02550).
* 3-Dehydro-L-gulonate <=> (4R,5S)-4,5,6-Trihydroxy-2,3-dioxohexanoate. 3-Dehydro-L-gulonate + NADP+ <=> (4R,5S)-4,5,6-Trihydroxy-2,3-dioxohexanoate + NADPH + H+ (R02639, EC 1.1.1.130). Catalysed by 3-dehydro-L-gulonate 2-dehydrogenase: yiaK.

The pathway described above: Ascorbate and aldarate metabolism - Vibrio iocasae
KEGG pathway vic00053
Class: Metabolism > Carbohydrate metabolism

Modules complete in this genome:
* Ascorbate degradation, ascorbate => D-xylulose-5P (M00550)
